Organism: Heterobasidion irregulare TC 32-1. Proteins placed by automatic annotation (unreviewed entries).

Sub-pathway: prephenate from chorismate
Step 1 of 1: chorismate mutase (EC 5.4.99.5). Genes: HETIRDRAFT_318397 (W4K9G1)
  chorismate = prephenate [RHEA:13897]

Pathway: prephenate biosynthesis (metabolic intermediate biosynthesis) in Heterobasidion irregulare TC 32-1.
